Trehalose biosynthesis in Carboxydothermus pertinax

Class: Glycan biosynthesis. Proteins placed by automatic annotation (unreviewed entries).

Member: trehalose-phosphatase (EC 3.1.3.12). Genes: cpu_04170 (A0A1L8CSN9)
  alpha,alpha-trehalose 6-phosphate + H2O = alpha,alpha-trehalose + phosphate [RHEA:23420]
